Pyridoxine 5'-phosphate biosynthesis in Pontivivens ytuae

Class: Cofactor biosynthesis. Proteins placed by automatic annotation (unreviewed entries).

Sub-pathway: pyridoxine 5'-phosphate from D-erythrose 4-phosphate
Step 4 of 5: 4-hydroxythreonine-4-phosphate dehydrogenase (EC 1.1.1.262). Genes: pdxA (I0K15_19390, A0A7S9LRE4)
  4-(phosphooxy)-L-threonine + NAD(+) = 3-amino-2-oxopropyl phosphate + CO2 + NADH [RHEA:32275]
Step 5 of 5: pyridoxine 5'-phosphate synthase (EC 2.6.99.2). Genes: pdxJ (I0K15_01205, A0A7S9LSY9)
  3-amino-2-oxopropyl phosphate + 1-deoxy-D-xylulose 5-phosphate = pyridoxine 5'-phosphate + phosphate + 2 H2O + H(+) [RHEA:15265]
